# Photosynthesis > photophosphorylation > photosystem II > assembly > assembly factor (Psb32)

Organism: Manihot esculenta
Source: MapMan bin assignment (MapMan store resource 540)

Genes assigned to this bin (1):
- LOC110623565 (UPF0603 protein At1g54780, chloroplastic)

Identifier: 1.1.1.3.11
Parent bin: Photosynthesis > photophosphorylation > photosystem II > assembly
